Glycine, serine and threonine metabolism - Parelusimicrobium proximum
KEGG pathway pprx00260
Organism: Parelusimicrobium proximum (Prokaryotes > Bacteria > Elusimicrobiota > Parelusimicrobium)
Genes are placed on KEGG's reference pathway by orthology. The organism may not use every step.
Only part of this genome's gene assignments is listed here.
Class: Metabolism > Amino acid metabolism

Serine is derived from 3-phospho-D-glycerate, an intermediate of glycolysis, and glycine is derived from serine. Threonine is an essential amino acid, which animals cannot synthesize. In bacteria and plants, threonine is derived from aspartate.

Reactions:
* O-Phospho-L-homoserine => L-Threonine. O-Phospho-L-homoserine + H2O <=> L-Threonine + Orthophosphate (R01466, EC 4.2.3.1). Catalysed by threonine synthase: Dip518_000773.
* Dihydrolipoylprotein => Lipoylprotein. Dihydrolipoylprotein + NAD+ <=> Lipoylprotein + NADH + H+ (R03815, EC 1.8.1.4). Catalysed by dihydrolipoyl dehydrogenase: Dip518_001155.
* L-Serine => L-Tryptophan. L-Serine + Indoleglycerol phosphate <=> L-Tryptophan + D-Glyceraldehyde 3-phosphate + H2O (R02722, EC 4.2.1.20). Catalysed by tryptophan synthase beta chain: Dip518_001446.
